# Arginine biosynthesis - Desulfofustis limnaeus
KEGG pathway dlm00220
Organism: Desulfofustis limnaeus (Prokaryotes > Bacteria > Thermodesulfobacteriota > Desulfofustis)
Derived from the reference map by orthology, which does not show that the pathway is active here.
Class: Metabolism > Amino acid metabolism

Ornithine biosynthesis, glutamate => ornithine (module M00028, complete in this genome)
1. L-Glutamate => N-Acetyl-L-glutamate. Acetyl-CoA + L-Glutamate <=> CoA + N-Acetyl-L-glutamate (R00259, EC 2.3.1.1). Catalysed by amino-acid N-acetyltransferase: DPPLL_19280; glutamate N-acetyltransferase / amino-acid N-acetyltransferase: argJ (DPPLL_19230).
2. N-Acetyl-L-glutamate => N-Acetyl-L-glutamate 5-phosphate. ATP + N-Acetyl-L-glutamate <=> ADP + N-Acetyl-L-glutamate 5-phosphate (R02649, EC 2.7.2.8). Catalysed by acetylglutamate kinase: argB (DPPLL_35300).
3. N-Acetyl-L-glutamate 5-phosphate => N-Acetyl-L-glutamate 5-semialdehyde. N-Acetyl-L-glutamate 5-semialdehyde + Orthophosphate + NADP+ <=> N-Acetyl-L-glutamate 5-phosphate + NADPH + H+ (R03443, EC 1.2.1.38). Catalysed by N-acetyl-gamma-glutamyl-phosphate reductase: argC (DPPLL_11340).
4. N-Acetyl-L-glutamate 5-semialdehyde => N-Acetylornithine. N-Acetylornithine + 2-Oxoglutarate <=> N-Acetyl-L-glutamate 5-semialdehyde + L-Glutamate (R02283, EC 2.6.1.11). Catalysed by acetylornithine/N-succinyldiaminopimelate aminotransferase: argD (DPPLL_35310).
5. N-Acetylornithine <=> L-Ornithine. N-Acetylornithine + L-Glutamate <=> L-Ornithine + N-Acetyl-L-glutamate (R02282, EC 2.3.1.35). Catalysed by glutamate N-acetyltransferase / amino-acid N-acetyltransferase: argJ.

Arginine biosynthesis, ornithine => arginine (module M00844, complete in this genome)
1. Carbamoyl phosphate + L-Ornithine => L-Citrulline. Carbamoyl phosphate + L-Ornithine <=> Orthophosphate + L-Citrulline (R01398, EC 2.1.3.3). Catalysed by ornithine carbamoyltransferase: argF (DPPLL_35320).
2. L-Citrulline + L-Aspartate => N-(L-Arginino)succinate. ATP + L-Citrulline + L-Aspartate <=> AMP + Diphosphate + N-(L-Arginino)succinate (R01954, EC 6.3.4.5). Catalysed by argininosuccinate synthase: argG (DPPLL_35330).
3. N-(L-Arginino)succinate => L-Arginine + Fumarate. N-(L-Arginino)succinate <=> Fumarate + L-Arginine (R01086, EC 4.3.2.1). Catalysed by argininosuccinate lyase: argH (DPPLL_35340).

Ornithine-ammonia cycle (module M00978, partly present)
1. Ammonia => L-Glutamine. ATP + L-Glutamate + Ammonia <=> ADP + Orthophosphate + L-Glutamine (R00253, EC 6.3.1.2). Catalysed by glutamine synthetase: glnA_1 (DPPLL_20760), glnA_2 (DPPLL_28000), DPPLL_28320.
2. L-Glutamine => Carbamoyl phosphate. 2 ATP + L-Glutamine + HCO3- + H2O <=> 2 ADP + Orthophosphate + L-Glutamate + Carbamoyl phosphate (R00575, EC 6.3.5.5). Catalysed by carbamoyl-phosphate synthase large subunit: DPPLL_04030, carB (DPPLL_24230); carbamoyl-phosphate synthase small subunit: carA (DPPLL_24220).
3. Carbamoyl phosphate => L-Citrulline. Reaction R01398 (argF), as in step 1 of module M00844.
4. L-Citrulline => N-(L-Arginino)succinate. Reaction R01954 (argG), as in step 2 of module M00844.
5. N-(L-Arginino)succinate => L-Arginine. Reaction R01086 (argH), as in step 3 of module M00844.
6. L-Arginine => CO2 + Ammonia. Reaction R13308. No gene is listed for this step.

Further reactions
  L-Arginine => L-Ornithine + Urea. L-Arginine + H2O <=> L-Ornithine + Urea (R00551, EC 3.5.3.1). Catalysed by arginase: DPPLL_31120.
  Ammonia <=> Carbamoyl phosphate. ATP + Ammonia + HCO3- <=> ADP + Carbamoyl phosphate + H2O (R00150, EC 2.7.2.2). Catalysed by carbamate kinase: DPPLL_23060.
  L-Glutamate <=> Ammonia. L-Glutamate + NADP+ + H2O <=> 2-Oxoglutarate + Ammonia + NADPH + H+ (R00248, EC 1.4.1.4). Catalysed by glutamate dehydrogenase (NADP+): gdhA_1 (DPPLL_31730), gdhA_2 (DPPLL_32740).
  L-Glutamine => Ammonia. L-Glutamine + H2O <=> L-Glutamate + Ammonia (R00256, EC 6.3.5.5). Catalysed by carbamoyl-phosphate synthase large subunit: DPPLL_04030, carB; carbamoyl-phosphate synthase small subunit: carA.
  2-Oxoglutarate => L-Glutamate. L-Aspartate + 2-Oxoglutarate <=> Oxaloacetate + L-Glutamate (R00355, EC 2.6.1.1). Catalysed by aspartate aminotransferase: aspC (DPPLL_09370); aspartate aminotransferase: DPPLL_12030.

Modules complete in this genome
  Ornithine biosynthesis, glutamate => ornithine (M00028)
  Arginine biosynthesis, ornithine => arginine (M00844)
